# RNA processing > ribonuclease activities > endoribonuclease (RNase Z)

Organism: Punica granatum
Source: MapMan bin assignment (PLAZA 5.0)

Genes assigned to this bin (5):
- PGR142G2998
- PGR044G1323
- PGR102G0722
- PGR119G0955
- PGR004G1677

Identifier: 16.6.1
Parent bin: RNA processing > ribonuclease activities
